Organism: Methylotuvimicrobium alcaliphilum 20Z. Proteins placed by automatic annotation (unreviewed entries).

Member: aconitate hydratase (EC 4.2.1.3); 2-methylisocitrate dehydratase (EC 4.2.1.99). Genes: acnB (MEALZ_3025, G4T2G2)
  citrate = D-threo-isocitrate [RHEA:10336]
  (2S,3R)-3-hydroxybutane-1,2,3-tricarboxylate = 2-methyl-cis-aconitate + H2O [RHEA:17941]

Pathway: propanoate degradation (organic acid metabolism) in Methylotuvimicrobium alcaliphilum 20Z.
